Organism: Arabidopsis thaliana
Source: MapMan bin assignment (Mercator4 X4, Ensembl Plants 39)

Genes assigned to this bin (1):
- AT2G19310 (HSP20-like chaperones superfamily protein)

MapMan bin: External stimuli response > temperature > Hsp (heat-shock-responsive protein) families > sHsp (small heat-shock-responsive protein) families > class-C-IV protein
Identifier: 26.3.2.5.4
Parent bin: External stimuli response > temperature > Hsp (heat-shock-responsive protein) families > sHsp (small heat-shock-responsive protein) families
